Lipopolysaccharide Biosynthesis / Recycling in Niabella drilacis DSM 25811
Subsystem of EMBL GEMs Niabella drilacis DSM 25811, a genome-scale metabolic model of Niabella drilacis DSM 25811. It holds 18 reactions and 14 genes.
The model file names no subsystems; reactions are grouped by the subsystem or pathway that their identifiers have in BiGG, VMH, KEGG or MetaCyc, so a group may be only a fragment of its pathway.

1. KDO(2)-lipid IV A transport via ABC system (periplasm to extracellular)
   ATP [cytosol] + H2O [cytosol] + KDO(2)-lipid IV(A) [periplasm] → ADP [cytosol] + H+ [cytosol] + Phosphate [cytosol] + KDO(2)-lipid IV(A) [extracellular space]

2. 3-deoxy -D-manno-octulosonic -acid 8-phosphate synthase, EC 2.5.1.55
   D-Arabinose 5-phosphate + H2O + Phosphoenolpyruvate → 3-Deoxy-D-manno-octulosonate 8-phosphate + Phosphate  (cytosol)
   Genes: WP_090388854.1

3. 3-deoxy-manno-octulosonate-8-phosphatase, EC 3.1.3.45
   H2O + 3-Deoxy-D-manno-octulosonate 8-phosphate → 3-Deoxy-D-manno-2-octulosonate + Phosphate  (cytosol)
   Genes: WP_090391729.1

4. 3-deoxy-manno-octulosonate cytidylyltransferase, EC 2.7.7.38
   CTP + 3-Deoxy-D-manno-2-octulosonate → CMP-3-deoxy-D-manno-octulosonate + Diphosphate  (cytosol)
   Genes: WP_090393705.1

5. 3-deoxy-D-manno-octulosonic acid transferase, EC 2.4.99.12
   CMP-3-deoxy-D-manno-octulosonate + 2,3,2'3'-Tetrakis(beta-hydroxymyristoyl)-D-glucosaminyl-1,6-beta-D-glucosamine 1,4'-bisphosphate → CMP + H+ + KDO-lipid IV(A)  (cytosol)
   Genes: WP_090391279.1

6. 3-deoxy-D-manno-octulosonic acid transferase, EC 2.4.99.13
   CMP-3-deoxy-D-manno-octulosonate + KDO-lipid IV(A) → CMP + H+ + KDO(2)-lipid IV(A)  (cytosol)
   Genes: WP_090391279.1

7. Endotoxin Synthesis (lauroyl transferase), EC 2.3.1.241
   Dodecanoyl-ACP (n-C12:0ACP) + KDO(2)-lipid IV(A) → Acyl carrier protein + KDO(2)-lipid IV(A) with laurate  (cytosol)
   Genes: WP_090389900.1

8. UDP-N-acetylglucosamine acyltransferase, EC 2.3.1.129
   (R)-3-Hydroxytetradecanoyl-[acyl-carrier protein] + UDP-N-acetyl-D-glucosamine ⇌ Acyl carrier protein + UDP-3-O-(3-hydroxytetradecanoyl)-N-acetylglucosamine  (cytosol)
   Genes: WP_090389320.1

9. UDP-3-O-acetylglucosamine deacetylase, EC 3.5.1.108
   H2O + UDP-3-O-(3-hydroxytetradecanoyl)-N-acetylglucosamine → Acetate + UDP-3-O-(3-hydroxytetradecanoyl)-D-glucosamine  (cytosol)
   Genes: WP_090390492.1

10. UDP-3-O-(3-hydroxymyristoyl)glucosamine acyltransferase, EC 2.3.1.191
   (R)-3-Hydroxytetradecanoyl-[acyl-carrier protein] + UDP-3-O-(3-hydroxytetradecanoyl)-D-glucosamine → Acyl carrier protein + H+ + UDP-2,3-bis(3-hydroxytetradecanoyl)glucosamine  (cytosol)
   Genes: WP_090389362.1 or WP_090390493.1

11. Lipid A disaccaride synthase, EC 2.4.1.182
   2,3-Bis(3-hydroxytetradecanoyl)-beta-D-glucosaminyl 1-phosphate + UDP-2,3-bis(3-hydroxytetradecanoyl)glucosamine → H+ + Lipid A Disaccharide + UDP  (cytosol)
   Genes: WP_090390509.1

12. Tetraacyldisaccharide 4'kinase, EC 2.7.1.130
   ATP + Lipid A Disaccharide → ADP + H+ + 2,3,2'3'-Tetrakis(beta-hydroxymyristoyl)-D-glucosaminyl-1,6-beta-D-glucosamine 1,4'-bisphosphate  (cytosol)
   Genes: WP_090392149.1

13. UDP-sugar hydrolase, EC 3.6.1.54
   H2O + UDP-2,3-bis(3-hydroxytetradecanoyl)glucosamine → 2 H+ + 2,3-Bis(3-hydroxytetradecanoyl)-beta-D-glucosaminyl 1-phosphate + UMP  (cytosol)
   Genes: WP_090389751.1

14. Endotoxin Synthesis (myristoyl transferase), EC 2.3.1.243
   KDO(2)-lipid IV(A) with laurate + Myristoyl-ACP (n-C14:0ACP) → Acyl carrier protein + KDO(2)-lipid (A)  (cytosol)

15. Lipid A transport via ABC system (periplasm)
   ATP [cytosol] + H2O [cytosol] + KDO(2)-lipid (A) [cytosol] → ADP [cytosol] + H+ [cytosol] + Phosphate [cytosol] + KDO(2)-lipid (A) [periplasm]
   Genes: WP_090389272.1 or WP_090392265.1

16. Phosphoethanolamine transferase (c-C16:1)
   KDO(2)-lipid (A) + Phosphatidylethanolamine (dihexadec-9enoyl, n-C16:1) → 1,2-Diacyl-sn-glycerol (dihexadec-9-enoyl, n-C16:1) + Phosphoethanolamine KDO(2)-lipid (A)  (periplasm)

17. Phosphoethanolamine lipid A transport via vector (periplasm to extracellular)
   Phosphoethanolamine KDO(2)-lipid (A) [periplasm] → Phosphoethanolamine KDO(2)-lipid (A) [extracellular space]

18. Phosphoethanolamine transferase (c-C16:1)
   KDO(2)-lipid (A) + Phosphatidylethanolamine (dioctadec-11-enoyl, n-C18:1) → 1,2-Diacyl-sn-glycerol (dioctadec-11-enoyl, n-C18:1) + Phosphoethanolamine KDO(2)-lipid (A)  (periplasm)